Organism: Bradyrhizobium frederickii. Proteins placed by automatic annotation (unreviewed entries).

Sub-pathway: 2-hydroxy-3-oxobutyl phosphate from D-ribulose 5-phosphate
Step 1 of 1: 3,4-dihydroxy-2-butanone-4-phosphate synthase (EC 4.1.99.12). Genes: ribB (E4K66_01360, A0A4Y9LI68)
  D-ribulose 5-phosphate = (2S)-2-hydroxy-3-oxobutyl phosphate + formate + H(+) [RHEA:18457]

Sub-pathway: 5-amino-6-(D-ribitylamino)uracil from GTP
Step 2 of 4: diaminohydroxyphosphoribosylaminopyrimidine deaminase (EC 3.5.4.26); 5-amino-6-(5-phosphoribosylamino)uracil reductase (EC 1.1.1.193). Genes: ribD (E4K66_14855, A0A4Y9LA72)
  2,5-diamino-6-hydroxy-4-(5-phosphoribosylamino)-pyrimidine + H2O + H(+) = 5-amino-6-(5-phospho-D-ribosylamino)uracil + NH4(+) [RHEA:21868]
  5-amino-6-(5-phospho-D-ribitylamino)uracil + NADP(+) = 5-amino-6-(5-phospho-D-ribosylamino)uracil + NADPH + H(+) [RHEA:17845]

Sub-pathway: riboflavin from 2-hydroxy-3-oxobutyl phosphate and 5-amino-6-(D-ribitylamino)uracil
Step 1 of 2: 6,7-dimethyl-8-ribityllumazine synthase (EC 2.5.1.78). Genes: ribH (E4K66_22720, A0A4Y9KZS0), ribH (E4K66_14870, A0A4Y9L8J1)
  (2S)-2-hydroxy-3-oxobutyl phosphate + 5-amino-6-(D-ribitylamino)uracil = 6,7-dimethyl-8-(1-D-ribityl)lumazine + phosphate + 2 H2O + H(+) [RHEA:26152]

Not placed at a step:
Other members. Genes: E4K66_27605 (A0A4Y9KXR0)

Pathway: riboflavin biosynthesis (cofactor biosynthesis) in Bradyrhizobium frederickii.
